# Lysophosphatidic Acid LPA4 Signalling (SMP0108196, PW109238)

Organism: Bos taurus
Category: Protein Pathway / Immunological; Gene Regulatory; Cytokine Signaling; Cytoskeletal Signaling; Kinase Signaling; Cellular Response

## Summary
Lysophosphatidic acid (LPA) is a water-soluble phospholipid derivative and a potent signalling molecule that binds to six known lysophosphatidic acid receptors (LPARs), named LPA1-LPA6. All six receptors belong to the G protein-coupled receptor (GPCR) superfamily which initiates intracellular signalling cascades via four G protein classes differentiated by their α subunit type: Gαs, Gαi/o, Gαq/11, Gα12/13. GPCRs mediate a wide range of biological processes, including cell survival, proliferation, migration, and differentiation, vascular regulation, and cytokine release. Due to LPA's physiological importance, abnormal LPA signalling likely contributes to the pathophysiology of many diseases. LPA biosynthesis proceeds through two major pathways: (1) the conversion of lysophospholipids (e.g. LPC, LPE, LPS) into LPA via autotaxin (ATX/Enpp2) and (2) the conversion of phosphatidic acid (PA) into LPA via phospholipase A1 or A2 (PLA1/PLA2). The binding of LPA to an LPAR allosterically activates the heterotrimeric G protein by exchanging GDP for GTP at the G protein's alpha subunit. This results in the dissociation of a Gα-GTP monomer and a Gβγ dimer from the receptor which allows both complexes to begin signalling cascades via downstream effectors. LPA1 signalling has been implicated in important processes such as cell survival, proliferation, adhesion, migration, immune function, and myelination. This receptor can couple with the G proteins Gαi/o, Gαq/11, and Gα12/13. The Gαi/o subunit inhibits the enzyme adenylyl cyclase (AC) which catalyzes the production of the important secondary messenger 3',5'-cyclic AMP (cAMP) from adenosine triphosphate (ATP). Other downstream effectors of Gαi/o include the MAPK/ERK pathway, the PI3K/Akt pathway, and P13K/Rac signalling. The Gαq/11 subunit activates phospholipase C (PLC) which cleaves the membrane lipid phosphatidylinositol 4,5-bisphosphate (PIP2) into the secondary messengers inositol 1,4,5-trisphosphate (IP3) and diacylglycerol (DAG). IP3 diffuses through the cytoplasm to the ER and binds to the inositol 1,4,5-trisphosphate (Ins3P) receptor, releasing calcium from the endoplasmic reticulum into the cytoplasm. Both calcium and DAG activate the kinase activity of protein kinase C beta (PKC). Among many other functions, PKC activates NF-κB. This leads to increased antigen presentation and increased expression of pro-inflammatory cytokines, cell adhesion molecules, and chemotactic factors. The Gα12/13 subunit regulates cell motility and cytoskeletal remodelling by activating the Rho/ROCK and Rho/SRF pathways.

## Steps
1. Transport: Calcium [Endoplasmic Reticulum] => Calcium [Cytoplasm]; transporter: Inositol 1,4,5-trisphosphate receptor type 1 (ITPR1)
2. Adenosine triphosphate => cAMP + Pyrophosphate; catalysed by Adenylate cyclase type 1 (ADCY1); EC 4.6.1.1; in Cytoplasm
3. Gα_Guanosine diphosphate_Gβγ (Bos taurus)_Lysophosphatidic acid receptor 4 (Bos taurus) (GNG2, GNB1, LPAR5) => Gβγ (GNG2, GNB1) + Lysophosphatidic acid_Lysophosphatidic acid receptor 4 (Bos taurus) (LPAR5) + Guanosine triphosphate_Gα; in Cell Membrane
4. Water + phosphatidylinositol 4,5-bisphosphate => 1,2-diacyl-sn-glycerol + Inositol 1,4,5-trisphosphate; catalysed by 1-phosphatidylinositol 4,5-bisphosphate phosphodiesterase beta-1 (PLCB1); in Cell Membrane

## Regulation
[Guanosine triphosphate:Gαi/o] inhibits (-) Adenylyl cyclase
Ras activates (+) RAF
[Guanosine triphosphate:Gαi/o] activates (+) PI3K
Rho activates (+) Rho-associated protein kinase 1 (ROCK2)
[Guanosine triphosphate:Gαi/o] activates (+) Ras
MEK activates (+) MAPK
RAF activates (+) MEK
[Guanosine triphosphate:Gα12/13] activates (+) Rho
PI3K activates (+) Rac
Gαs activates (+) Adenylyl cyclase
Rho-associated protein kinase 1 (ROCK2) activates (+) NF-κB
Lysophosphatidic acid activates (+) [Gα:Guanosine diphosphate:Gβγ:Lysophosphatidic acid receptor 4]
[Guanosine triphosphate:Gαq/11] activates (+) PLC
Calcium activates (+) PKC
1,2-Diacyl-sn-glycerol activates (+) PKC
PKC activates (+) NF-κB
PI3K activates (+) RAC-alpha serine/threonine-protein kinase (AKT1)
Rho activates (+) Serum response factor (SRF)
RAC-alpha serine/threonine-protein kinase (AKT1) activates (+) NF-κB
Inositol 1,4,5-trisphosphate activates (+) Inositol 1,4,5-trisphosphate receptor type 1 (ITPR1)

## Linked pathways
Phospholipid Biosynthesis (SMP0000025) via Lysophosphatidic acid

## Proteins
Ras; RAF; MEK; MAPK; Inositol 1,4,5-trisphosphate receptor type 1 (ITPR1, Q7M2U0); 1-phosphatidylinositol 4,5-bisphosphate phosphodiesterase beta-1 (PLCB1, P10894); Guanine nucleotide-binding protein G(I)/G(S)/G(O) subunit gamma-2 (GNG2, Q2KI31); Serum response factor (SRF, E1BJP4); Adenylate cyclase type 1 (ADCY1, P19754); Guanine nucleotide-binding protein G(s) subunit alpha isoforms short (GNAS, Q3SZE7); Guanine nucleotide-binding protein G(I)/G(S)/G(T) subunit beta-1 (GNB1, Q3MHF1); Rho-associated protein kinase 2 (ROCK2, Q28021); RAC-alpha serine/threonine-protein kinase (AKT1, Q5ER96); Lysophosphatidic acid receptor 5 (LPAR5, Q3ZC80); PI3K; NF-κB; Rac; Rho; PLC; PKC; Gα; Gαi/o; Gαq/11; Gα12/13; Adenylyl cyclase

## Metabolites
1,2-diacyl-sn-glycerol; Adenosine triphosphate; Calcium; Guanosine diphosphate; Guanosine triphosphate; Inositol 1,4,5-trisphosphate; Lysophosphatidic acid; Pyrophosphate; Water; cAMP; phosphatidylinositol 4,5-bisphosphate

## References
PMID 2472670, PMID 2022671, PMID 19029295, PMID 2455601, PMID 2211670, PMID 3083416, PMID 2414128, PMID 12486123, PMID 2506169, PMID 2499046, PMID 7626050, PMID 11584008, PMID 2174422, PMID 10724174, PMID 1718748